Xylene degradation in Chryseobacterium manosquense
Subsystem of 2754694.3 (emmamglass/ProbioticsAndWomensHealth), a genome-scale metabolic model of Chryseobacterium manosquense. It holds 3 reactions and 2 genes.
The model file names no subsystems; reactions are grouped by the subsystem or pathway that their identifiers have in BiGG, VMH, KEGG or MetaCyc, so a group may be only a fragment of its pathway.
The model names genes by KEGG entries, such as sdj:NCTC13534_00262. These are probably homologs, not this organism's own genes.

- O2 + 4-Methylcatechol => 2-Hydroxy-5-methyl-cis,cis-muconic semialdehyde + H+ in the cytosol. 4-Methylcatechol:oxygen 2,3-oxidoreductase(decyclizing) (EC 1.13.11.2), encoded by sdj:NCTC13534_00262.
- 2-Hydroxy-5-methyl-cis,cis-muconic semialdehyde + H2O => 2-Hydroxy-cis-hex-2,4-dienoate + Formate + H+ in the cytosol. 2-Hydroxy-5-methyl-cis,cis-muconic-semialdehyde formylhydrolase (EC 3.7.1.9), encoded by pat:Patl_0074.
- O2 + 3-Methylcatechol => 2-Hydroxy-6-oxo-hept-2,4-dienoate + H+ in the cytosol. 3-Methylcatechol:oxygen 2,3-oxidoreductase(decyclizing) (EC 1.13.11.2), encoded by sdj:NCTC13534_00262.

Genes: pat:Patl_0074, sdj:NCTC13534_00262